A KEGG organism pathway
Organism: Streptomyces caniscabiei (Prokaryotes > Bacteria > Actinomycetota > Streptomyces)
Derived from the reference map by orthology, which does not show that the pathway is active here.

Reaction sequence 1:
Step 1: Phosphatidate => CDP-diacylglycerol. CTP + Phosphatidate <=> Diphosphate + CDP-diacylglycerol (R01799, EC 2.7.7.41). Catalysed by phosphatidate cytidylyltransferase: IHE65_12140.
Step 2: CDP-diacylglycerol => Phosphatidylserine. CDP-diacylglycerol + L-Serine <=> CMP + Phosphatidylserine (R01800, EC 2.7.8.8). Catalysed by CDP-diacylglycerol---serine O-phosphatidyltransferase: pssA (IHE65_08010).
Step 3: Phosphatidylserine => Phosphatidylethanolamine. Phosphatidylserine <=> Phosphatidylethanolamine + CO2 (R02055, EC 4.1.1.65). Catalysed by phosphatidylserine decarboxylase: IHE65_08005.

Further reactions:
  Phosphatidylcholine => Choline phosphate + 1,2-Diacyl-sn-glycerol. Phosphatidylcholine + H2O <=> 1,2-Diacyl-sn-glycerol + Choline phosphate (R01312, EC 3.1.4.3). Catalysed by phospholipase C: IHE65_06060.
  sn-Glycero-3-phosphocholine => sn-Glycerol 3-phosphate + Choline. sn-Glycero-3-phosphocholine + H2O <=> Choline + sn-Glycerol 3-phosphate (R01030, EC 3.1.4.46). Catalysed by glycerophosphoryl diester phosphodiesterase: IHE65_23040, IHE65_36660, IHE65_37410, IHE65_41180, IHE65_34100, IHE65_11970.
  sn-Glycerol 3-phosphate <=> Glycerone phosphate. sn-Glycerol 3-phosphate + NAD+ <=> Glycerone phosphate + NADH + H+ (R00842, EC 1.1.1.94). Catalysed by glycerol-3-phosphate dehydrogenase (NAD(P)+): IHE65_12420.
  1-Acyl-sn-glycerol 3-phosphate => Phosphatidate. Phosphatidate + CoA <=> 1-Acyl-sn-glycerol 3-phosphate + Acyl-CoA (R02241, EC 2.3.1.51). Catalysed by 1-acyl-sn-glycerol-3-phosphate acyltransferase: IHE65_38375, IHE65_35445, IHE65_36655, IHE65_33180.
  Glycerone phosphate => sn-Glycerol 1-phosphate. sn-Glycerol 1-phosphate + NAD+ <=> Glycerone phosphate + NADH + H+ (R05679, EC 1.1.1.261). Catalysed by glycerol-1-phosphate dehydrogenase [NAD(P)+]: IHE65_05745.
  Glycerone phosphate => sn-Glycerol 1-phosphate. sn-Glycerol 1-phosphate + NADP+ <=> Glycerone phosphate + NADPH + H+ (R05680, EC 1.1.1.261). Catalysed by glycerol-1-phosphate dehydrogenase [NAD(P)+]: IHE65_05745.
  sn-Glycerol 3-phosphate <=> Glycerone phosphate. sn-Glycerol 3-phosphate + NADP+ <=> Glycerone phosphate + NADPH + H+ (R00844, EC 1.1.1.94). Catalysed by glycerol-3-phosphate dehydrogenase (NAD(P)+): IHE65_12420.
  sn-Glycerol 3-phosphate <=> Glycerone phosphate. sn-Glycerol 3-phosphate + FAD <=> Glycerone phosphate + FADH2 (R00848, EC 1.1.5.3). Catalysed by glycerol-3-phosphate dehydrogenase: IHE65_36120, IHE65_17105.
  Phosphatidylethanolamine => Ethanolamine phosphate + 1,2-Diacyl-sn-glycerol. Phosphatidylethanolamine + H2O <=> 1,2-Diacyl-sn-glycerol + Ethanolamine phosphate (R02052, EC 3.1.4.3). Catalysed by phospholipase C: IHE65_06060.
  sn-Glycero-3-phosphoethanolamine => Ethanolamine + sn-Glycerol 3-phosphate. sn-Glycero-3-phosphoethanolamine + H2O <=> Ethanolamine + sn-Glycerol 3-phosphate (R01470, EC 3.1.4.46). Catalysed by glycerophosphoryl diester phosphodiesterase: IHE65_23040, IHE65_36660, IHE65_37410, IHE65_41180, IHE65_34100, IHE65_11970.
  CDP-diacylglycerol => Phosphatidylglycerophosphate. CDP-diacylglycerol + sn-Glycerol 3-phosphate <=> CMP + Phosphatidylglycerophosphate (R01801, EC 2.7.8.5). Catalysed by CDP-diacylglycerol---glycerol-3-phosphate 3-phosphatidyltransferase: pgsA (IHE65_11485), IHE65_36905.
  Phosphatidylglycerol => 1,2-Diacyl-sn-glycerol + 1,2-Diacyl-sn-glycerol. Phosphatidylglycerol + H2O <=> 1,2-Diacyl-sn-glycerol + sn-Glycerol 3-phosphate (R02027, EC 3.1.4.3). Catalysed by phospholipase C: IHE65_06060.
  CDP-diacylglycerol + Phosphatidylglycerol => Cardiolipin. Phosphatidylglycerol + CDP-diacylglycerol <=> Cardiolipin + CMP (R02030, EC 2.7.8.41). Catalysed by cardiolipin synthase (CMP-forming): IHE65_37610.
  Phosphatidylglycerol => Cardiolipin. 2 Phosphatidylglycerol <=> Cardiolipin + Glycerol (R07390, EC 2.7.8.-). Catalysed by cardiolipin synthase A/B: IHE65_02105.

Name of this pathway: Glycerophospholipid metabolism - Streptomyces caniscabiei
KEGG pathway scae00564
Class: Metabolism > Lipid metabolism

Modules complete in this genome:
  Phosphatidylethanolamine (PE) biosynthesis, PA => PS => PE (M00093)
